Pathway: Steroid degradation - Streptomyces laurentii
KEGG pathway slau00984
Organism: Streptomyces laurentii (Prokaryotes > Bacteria > Actinomycetota > Streptomyces)
The steps and any description are KEGG's general ones. This genome's genes are matched to them by orthology.
Class: Metabolism > Xenobiotics biodegradation and metabolism

[Reactions]
* Cholesterol => Cholest-4-en-3-one. Cholesterol + Oxygen <=> Cholest-4-en-3-one + Hydrogen peroxide (R01459, EC 1.1.3.6). Catalysed by cholesterol oxidase: SLA_7340, SLA_4648.
* Cholest-4-en-3-one => Delta4-Dafachronic acid. Cholest-4-en-3-one + 6 Reduced ferredoxin + 6 H+ + 3 Oxygen <=> Delta4-Dafachronic acid + 6 Oxidized ferredoxin + 4 H2O (R11357, EC 1.14.15.29). Catalysed by cholest-4-en-3-one 26-monooxygenase: SLA_1953.
* 3-Hydroxy-9,10-secoandrosta-1,3,5(10)-triene-9,17-dione => 3,4-Dihydroxy-9,10-secoandrosta-1,3,5(10)-triene-9,17-dione. 3-Hydroxy-9,10-secoandrosta-1,3,5(10)-triene-9,17-dione + Reduced FMN + Oxygen <=> 3,4-Dihydroxy-9,10-secoandrosta-1,3,5(10)-triene-9,17-dione + FMN + H2O (R09819, EC 1.14.14.12). Catalysed by 3-hydroxy-9,10-secoandrosta-1,3,5(10)-triene-9,17-dione monooxygenase reductase component: SLA_4342.
* 3-[(3aS,4S,7aS)-7a-Methyl-1,5-dioxo-octahydro-1H-inden-4-yl]propanoate => 3-[(3aS,4S,7aS)-7a-Methyl-1,5-dioxo-octahydro-1H-inden-4-yl]propanoyl-CoA. ATP + 3-[(3aS,4S,7aS)-7a-Methyl-1,5-dioxo-octahydro-1H-inden-4-yl]propanoate + CoA <=> AMP + Diphosphate + 3-[(3aS,4S,7aS)-7a-Methyl-1,5-dioxo-octahydro-1H-inden-4-yl]propanoyl-CoA (R10769, EC 6.2.1.41). Catalysed by HIP---CoA ligase: SLA_3151.

[Compounds on the reference map, across all species]
Cholesterol; Androstenedione; Testosterone; Cholest-4-en-3-one; 5alpha-Androstane-3,17-dione; Dehydroepiandrosterone; 3,4-Dihydroxy-9,10-secoandrosta-1,3,5(10)-triene-9,17-dione; 3-Hydroxy-5,9,17-trioxo-4,5:9,10-disecoandrosta-1(10),2-dien-4-oate; Epiandrosterone; 2-Hydroxy-cis-hex-2,4-dienoate; 9alpha-Hydroxyandrosta-1,4-diene-3,17-dione; 3-Hydroxy-9,10-secoandrosta-1,3,5(10)-triene-9,17-dione; Androsta-1,4-diene-3,17-dione; 3-[(3aS,4S,7aS)-7a-Methyl-1,5-dioxo-octahydro-1H-inden-4-yl]propanoate; 5-Androstene-3,17-dione; 3-[(3aS,4S,7aS)-7a-Methyl-1,5-dioxo-octahydro-1H-inden-4-yl]propanoyl-CoA; (25R)-3-Oxocholest-4-en-26-oate; Delta4-Dafachronic acid

[Related pathways]
* Xylene degradation
